Organism: Oryza brachyantha
Source: MapMan bin assignment (PLAZA 5.0)

Genes assigned to this bin (2):
- OB10G21180
- OB04G12570

MapMan bin: Cell cycle organisation > DNA replication > preinitiation > helicase auxiliary factor (CDT1)
Identifier: 13.2.1.3
Parent bin: Cell cycle organisation > DNA replication > preinitiation
